Organism: Flavobacterium commune. Proteins placed by automatic annotation (unreviewed entries).

Sub-pathway: 1,4-dihydroxy-2-naphthoate from chorismate
Step 2 of 7: 2-succinyl-5-enolpyruvyl-6-hydroxy-3-cyclohexene-1-carboxylic-acid synthase (EC 2.2.1.9). Genes: menD (BIW12_15690, A0A1D9PDX7)
  isochorismate + 2-oxoglutarate + H(+) = 5-enolpyruvoyl-6-hydroxy-2-succinyl-cyclohex-3-ene-1-carboxylate + CO2 [RHEA:25593]
Step 6 of 7: 1,4-dihydroxy-2-naphthoyl-CoA synthase (EC 4.1.3.36). Genes: menB (BIW12_13860, A0A1D9PCV2)
  2-succinylbenzoyl-CoA + H(+) = 1,4-dihydroxy-2-naphthoyl-CoA + H2O [RHEA:26562]

Pathway: 1,4-dihydroxy-2-naphthoate biosynthesis (quinol/quinone metabolism) in Flavobacterium commune.
